Organism: Phytohabitans houttuyneae. Proteins placed by automatic annotation (unreviewed entries).

Sub-pathway: (S)-malate from fumarate
Step 1 of 1: fumarate hydratase (EC 4.2.1.2). Genes: fumC (Phou_044090, A0A6V8KDQ0)
  (S)-malate = fumarate + H2O [RHEA:12460]

Sub-pathway: isocitrate from oxaloacetate
Step 1 of 2: citrate synthase (unknown stereospecificity) (EC 2.3.3.16); citrate (Si)-synthase (EC 2.3.3.1). Genes: gltA (Phou_000200, A0A6V8JX56), citA (Phou_022040, A0A6V8K2S8)
  oxaloacetate + acetyl-CoA + H2O = citrate + CoA + H(+) [RHEA:16845]
Step 2 of 2: aconitate hydratase (EC 4.2.1.3). Genes: Phou_103290 (A0A6V8KV35)
  citrate = D-threo-isocitrate [RHEA:10336]

Sub-pathway: succinyl-CoA from 2-oxoglutarate (dehydrogenase route)
Step 1 of 1: dihydrolipoyllysine-residue succinyltransferase (EC 2.3.1.61); oxoglutarate dehydrogenase (succinyl-transferring) (EC 1.2.4.2). Genes: kgd (Phou_028260, A0A6V8K9F8)
  N(6)-[(R)-dihydrolipoyl]-L-lysyl-[protein] + succinyl-CoA = N(6)-[(R)-S(8)-succinyldihydrolipoyl]-L-lysyl-[protein] + CoA [RHEA:15213]
  N(6)-[(R)-lipoyl]-L-lysyl-[protein] + 2-oxoglutarate + H(+) = N(6)-[(R)-S(8)-succinyldihydrolipoyl]-L-lysyl-[protein] + CO2 [RHEA:12188]

Sub-pathway: succinate from succinyl-CoA (ligase route)
Step 1 of 1: succinate--CoA ligase (ADP-forming) (EC 6.2.1.5); succinate--CoA ligase (GDP-forming) (EC 6.2.1.4). Genes: sucD (Phou_030530, A0A6V8K190), sucC1 (Phou_030540, A0A6V8K555)
  succinate + ATP + CoA = succinyl-CoA + ADP + phosphate [RHEA:17661]
  GTP + succinate + CoA = succinyl-CoA + GDP + phosphate [RHEA:22120]

Not placed at a step:
Other members. Genes: Phou_033320 (A0A6V8K1Z6)

Pathway: tricarboxylic acid cycle (carbohydrate metabolism) in Phytohabitans houttuyneae.
